MapMan bin: Solute transport > carrier-mediated transport > APC superfamily > AAAP family
Species: Actinidia chinensis
Database: MapMan bin assignment (PLAZA 5.0)
Identifier: 24.2.3.4
Parent bin: Solute transport > carrier-mediated transport > APC superfamily
Child terms with annotated genes: Solute transport > carrier-mediated transport > APC superfamily > AAAP family > amino acid transporter (AAP) (16); Solute transport > carrier-mediated transport > APC superfamily > AAAP family > amino acid transporter (LHT) (12); Solute transport > carrier-mediated transport > APC superfamily > AAAP family > proline transporter (ProT) (2); Solute transport > carrier-mediated transport > APC superfamily > AAAP family > amino acid transporter (ANT) (2); Solute transport > carrier-mediated transport > APC superfamily > AAAP family > auxin transporter (AUX/LAX) (9); Solute transport > carrier-mediated transport > APC superfamily > AAAP family > gamma-aminobutyric acid transporter (GAT) (5); Solute transport > carrier-mediated transport > APC superfamily > AAAP family > solute transporter (AAAP) (21)

Solute transport > carrier-mediated transport > APC superfamily > AAAP family > amino acid transporter (AAP) (16):
Actinidia00832, Actinidia02444, Actinidia03421, Actinidia06584, Actinidia15220, Actinidia19596, Actinidia20041, Actinidia21284, Actinidia23598, Actinidia29482, Actinidia29640, Actinidia30359, Actinidia30360, Actinidia30361, Actinidia30362, Actinidia31244

Solute transport > carrier-mediated transport > APC superfamily > AAAP family > amino acid transporter (LHT) (12):
Actinidia15482, Actinidia38208, Actinidia38040, Actinidia36175, Actinidia25601, Actinidia05934, Actinidia16626, Actinidia37966, Actinidia18018, Actinidia20549, Actinidia18421, Actinidia29854

Solute transport > carrier-mediated transport > APC superfamily > AAAP family > proline transporter (ProT) (2):
- Actinidia07712
- Actinidia27827

Solute transport > carrier-mediated transport > APC superfamily > AAAP family > amino acid transporter (ANT) (2):
- Actinidia17351
- Actinidia22890

Solute transport > carrier-mediated transport > APC superfamily > AAAP family > auxin transporter (AUX/LAX) (9):
Actinidia00610, Actinidia00938, Actinidia05354, Actinidia13924, Actinidia20499, Actinidia20721, Actinidia20722, Actinidia29121, Actinidia29447

Solute transport > carrier-mediated transport > APC superfamily > AAAP family > gamma-aminobutyric acid transporter (GAT) (5):
Actinidia01392, Actinidia07211, Actinidia24810, Actinidia26574, Actinidia31088

Solute transport > carrier-mediated transport > APC superfamily > AAAP family > solute transporter (AAAP) (21):
- Actinidia00985
- Actinidia01826
- Actinidia06096
- Actinidia06740
- Actinidia10228
- Actinidia14046
- Actinidia17549
- Actinidia17613
- Actinidia17952
- Actinidia18096
- Actinidia18222
- Actinidia19289
- Actinidia20950
- Actinidia25430
- Actinidia26222
- Actinidia26278
- Actinidia26483
- Actinidia29739
- Actinidia32438
- Actinidia33199
- Actinidia36280
